C4 photosynthetic carbon assimilation cycle, PEPCK type

Organism: Eutrema salsugineum
Source: EsalsugineumCyc enzyme list, placed on PMN pathways by enzyme name (computationally predicted pathway/genome database)

Identifier: PWY-7117
Synonyms: C4 photosynthesis, PEPCK type
Pathway class: Photosynthesis
Expected taxonomic range: Magnoliopsida; Poaceae
Expected taxonomic range: Poaceae
References: PMID 17337522, 8215437, 20188622

Summary (from the reference record of this pathway):
RUBISCO (ribulose bisphosphate carboxylase/oxygenase) has both carboxylase (photosynthetic CO2 fixation) and oxygenase (photorespiration) activities. The carboxylase activity requires high CO2/O2 ratio to fix CO2, whereas the oxygenase activity acts at a decreased CO2/O2 ratio. At the time when RUBISCO first evolved, atmospheric CO2 concentration was very high and favored its carboxylase activity. However, later in evolution, atmospheric O2 began to rise and RUBISCO's oxygenase activity increased while carboxylase activity decreased. At current CO2 levels, photorespiration can reduce photosynthesis by more than 40%. C4 plants have evolved to respond to lowered CO2 level. The C4 photosynthetic carbon assimilation cycle depends on a specific Kranz anatomy to transport CO2 from the mesophyll cells to bundle sheath cells via C4 acids. Once inside the bundle sheath cells, CO2 is released from the C4 acids and thus generates a much higher concentration of CO2 to achieve a suppression of photorespiration and maximization of photosynthesis. There are at least three variations of the C4 photosynthetic carbon assimilation cycle in plants, namely the NADP-ME, NAD-ME, or PEPCK type. The major difference between the NADP- and NAD-ME types is the cosubstrate (NADP v.s. NAD) used by the malic enzyme that releases CO2 from malate. The PEPCK type employs a phosphoenolpyruvate carboxykinase to release CO2 from the C4 acid oxaloacetate (OAA). Depicted here is the PEPCK (phosphoenolpyruvate carboxykinase) variant. Note that the pathway spans two cell types, mesophyll and bundle sheath. The initial CO2 fixation occurs in the mesophyll cells in the form of OAA which is subsequently converted to aspartate. Aspartate enters the bundle sheath cells and is converted to back to OAA. Inside the bundle sheathe cells CO2 is released from OAA by PEPCK. Pyruvate reenters the mesophyll cells and replenishes phosphoenolpyruvate. While not all OAAs initially formed in the mesophyll cells following carbon fixation are converted to aspartate. Some are converted to malate. Malate enters the bundle sheath cells and releases CO2 by a malic enzyme, similar to the NAD-ME C4 pathway. The major reason for a NAD-ME portion of C4 pathway in the PEPCK type is to provide NADH in the bundle sheath cells [PMID 20188622]. NADH can be used for the production of ATP that is required to drive the PEPCK reaction.

Reactions in order:
1. pyruvate + L-glutamate <=> L-alanine + 2-oxoglutarate (EC 2.6.1.2; ALANINE-AMINOTRANSFERASE-RXN)
   no enzyme is linked to this step in the database
   follows step 3
2. L-alanine => L-alanine [out] (TRANS-RXN-399)
   no enzyme is linked to this step in the database
3. 2-oxoglutarate + L-alanine <=> L-glutamate + pyruvate (EC 2.6.1.2; RXN-13698)
   no enzyme is linked to this step in the database
   follows step 1
4. pyruvate + phosphate + ATP <=> H+ + phosphoenolpyruvate + AMP + diphosphate (EC 2.7.9.1; PYRUVATEORTHOPHOSPHATE-DIKINASE-RXN)
   enzyme: pyruvate phosphate dikinase, encoded by THHALV10024330M.G
5. phosphoenolpyruvate => phosphoenolpyruvate [out] (TRANS-RXN-400)
   no enzyme is linked to this step in the database
6. phosphoenolpyruvate + hydrogen carbonate => phosphate + oxaloacetate (EC 4.1.1.31; PEPCARBOX-RXN)
   enzyme: phosphoenolpyruvate carboxylase, encoded by THHALV10018058M.G, THHALV10006672M.G, THHALV10019997M.G, THHALV10011967M.G, THHALV10016192M.G
   follows step 4
7. oxaloacetate + L-glutamate <=> L-aspartate + 2-oxoglutarate (EC 2.6.1.1; ASPAMINOTRANS-RXN)
   enzyme: aspartate transaminase, encoded by THHALV10017631M.G, THHALV10016690M.G, THHALV10013322M.G, THHALV10000093M.G, THHALV10015824M.G, THHALV10013515M.G, THHALV10013703M.G, THHALV10016781M.G, THHALV10017723M.G, THHALV10016910M.G, THHALV10023500M.G, THHALV10017805M.G, THHALV10025142M.G, THHALV10023391M.G
   follows step 9
8. L-aspartate => L-aspartate [out] (TRANS-RXN-373)
   no enzyme is linked to this step in the database
9. L-aspartate + 2-oxoglutarate <=> L-glutamate + oxaloacetate (EC 2.6.1.1; RXN-13697)
   no enzyme is linked to this step in the database
   follows step 7
10. H+ + NADPH + oxaloacetate <=> (S)-malate + NADP+ (EC 1.1.1.82; MALATE-DEHYDROGENASE-NADP+-RXN)
   enzyme: malate dehydrogenase (NADP), encoded by THHALV10018247M.G, THHALV10013555M.G, THHALV10013057M.G, THHALV10003882M.G, THHALV10001940M.G
   follows step 6
11. (S)-malate => (S)-malate [out] (TRANS-RXN-374)
   no enzyme is linked to this step in the database
12. (S)-malate + NADP+ => pyruvate + CO2 + NADPH (EC 1.1.1.40; MALIC-NADP-RXN)
   enzyme: malate dehydrogenase, encoded by THHALV10003243M.G, THHALV10018247M.G, THHALV10003244M.G, THHALV10013555M.G, THHALV10000218M.G, THHALV10013748M.G, THHALV10028520M.G, THHALV10013859M.G, THHALV10013057M.G, THHALV10011552M.G, THHALV10003882M.G, THHALV10009880M.G, THHALV10001940M.G, THHALV10010432M.G, THHALV10022600M.G
   follows step 10
13. oxaloacetate + ATP <=> CO2 + phosphoenolpyruvate + ADP (EC 4.1.1.49; PEPCARBOXYKIN-RXN)
   enzyme: phosphoenolpyruvate carboxykinase (ATP), encoded by THHALV10021288M.G, THHALV10026770M.G, THHALV10003764M.G
   follows step 9, 6
14. CO2 + H2O <=> hydrogen carbonate + H+ (EC 4.2.1.1; RXN0-5224)
   enzyme: carbonic anhydrase, encoded by THHALV10008530M.G, THHALV10010611M.G, THHALV10020995M.G, THHALV10027157M.G, THHALV10025824M.G, THHALV10008451M.G, THHALV10014232M.G, THHALV10014359M.G, THHALV10014397M.G, THHALV10009315M.G, THHALV10004840M.G, THHALV10017075M.G, THHALV10018978M.G, THHALV10023909M.G, THHALV10023626M.G
   follows step 12

Genes (53): THHALV10024330M.G, THHALV10018058M.G, THHALV10006672M.G, THHALV10019997M.G, THHALV10011967M.G, THHALV10016192M.G, THHALV10017631M.G, THHALV10016690M.G, THHALV10013322M.G, THHALV10000093M.G, THHALV10015824M.G, THHALV10013515M.G, THHALV10013703M.G, THHALV10016781M.G, THHALV10017723M.G, THHALV10016910M.G, THHALV10023500M.G, THHALV10017805M.G, THHALV10025142M.G, THHALV10023391M.G, THHALV10018247M.G, THHALV10013555M.G, THHALV10013057M.G, THHALV10003882M.G, THHALV10001940M.G, THHALV10003243M.G, THHALV10003244M.G, THHALV10000218M.G, THHALV10013748M.G, THHALV10028520M.G, THHALV10013859M.G, THHALV10011552M.G, THHALV10009880M.G, THHALV10010432M.G, THHALV10022600M.G, THHALV10021288M.G, THHALV10026770M.G, THHALV10003764M.G, THHALV10008530M.G, THHALV10010611M.G, THHALV10020995M.G, THHALV10027157M.G, THHALV10025824M.G, THHALV10008451M.G, THHALV10014232M.G, THHALV10014359M.G, THHALV10014397M.G, THHALV10009315M.G, THHALV10004840M.G, THHALV10017075M.G, THHALV10018978M.G, THHALV10023909M.G, THHALV10023626M.G
